Glycerol degradation via glycerol kinase pathway in Pseudonocardia kunmingensis

Class: Polyol metabolism. Proteins placed by automatic annotation (unreviewed entries).

Sub-pathway: sn-glycerol 3-phosphate from glycerol
Step 1 of 1: glycerol kinase (EC 2.7.1.30). Genes: glpK (FB558_5530, A0A543DKC3)
  glycerol + ATP = sn-glycerol 3-phosphate + ADP + H(+) [RHEA:21644]
